Organism: Pelagibacterium lacus. Proteins placed by automatic annotation (unreviewed entries).

Sub-pathway: 5-phospho-alpha-D-ribose 1-diphosphate from D-ribose 5-phosphate (route I)
Step 1 of 1: ribose-phosphate diphosphokinase (EC 2.7.6.1). Genes: prs (DVH29_09910, A0A369W239)
  D-ribose 5-phosphate + ATP = 5-phospho-alpha-D-ribose 1-diphosphate + AMP + H(+) [RHEA:15609]

Not placed at a step:
Member: phosphopentomutase (EC 5.4.2.7). Genes: deoB (DVH29_03490, A0A369W7J8)
  2-deoxy-alpha-D-ribose 1-phosphate = 2-deoxy-D-ribose 5-phosphate [RHEA:27658]
  alpha-D-ribose 1-phosphate = D-ribose 5-phosphate [RHEA:18793]

Pathway: 5-phospho-alpha-D-ribose 1-diphosphate biosynthesis (metabolic intermediate biosynthesis) in Pelagibacterium lacus.
